A KEGG organism pathway
Organism: Nymphalis io (European peacock) (Eukaryotes > Animals > Insects > Lepidoptera)
Derived from the reference map by orthology, which does not show that the pathway is active here.

Reactions
* L-Cysteine => 3-Sulfino-L-alanine. L-Cysteine + Oxygen <=> 3-Sulfino-L-alanine (R00893, EC 1.13.11.20). Catalysed by cysteine dioxygenase: 126779299.
* L-Cysteate => Taurine. L-Cysteate <=> Taurine + CO2 (R01682, EC 4.1.1.15, 4.1.1.29). Catalysed by glutamate decarboxylase: 126776575, Gad1 (126778975); sulfinoalanine decarboxylase / aspartate 1-decarboxylase: black (126774400).
* Taurine => 5-L-Glutamyl-taurine. (5-L-Glutamyl)-peptide + Taurine <=> Peptide + 5-L-Glutamyl-taurine (R01687, EC 2.3.2.2). Catalysed by gamma-glutamyltranspeptidase / glutathione hydrolase / leukotriene-C4 hydrolase: 126773637, 126773748.
* 3-Sulfino-L-alanine => Hypotaurine. 3-Sulfino-L-alanine <=> Hypotaurine + CO2 (R02466, EC 4.1.1.15, 4.1.1.29). Catalysed by glutamate decarboxylase: 126776575, Gad1; sulfinoalanine decarboxylase / aspartate 1-decarboxylase: black.
* Cysteamine => Hypotaurine. Cysteamine + Oxygen <=> Hypotaurine (R02467, EC 1.13.11.19). Catalysed by cysteamine dioxygenase: 126778250.

Compounds on the reference map, across all species
Pyruvate; Acetyl-CoA; L-Glutamate; 2-Oxoglutarate; Acetate; L-Alanine; Acetaldehyde; Sulfite; L-Cysteine; Acetyl phosphate; Taurine; L-Cysteate; Hypotaurine; Sulfoacetaldehyde; 3-Sulfino-L-alanine; Cysteamine; Taurocyamine; N-Phosphotaurocyamine; Taurocholate; 2-Hydroxyethanesulfonate; 5-L-Glutamyl-taurine; Aminoacetaldehyde; Sulfoacetate; Sulfoacetyl-CoA

The pathway described above: Taurine and hypotaurine metabolism - Nymphalis io (European peacock)
KEGG pathway niq00430
Class: Metabolism > Metabolism of other amino acids

Related pathways
* Cysteine and methionine metabolism; Glutathione metabolism; Pyruvate metabolism; Sulfur metabolism
